One subsystem of EMBL GEMs Desulfovibrio vulgaris str Miyazaki F, a genome-scale metabolic model of Desulfovibrio vulgaris str Miyazaki F: 5 reactions and 5 genes.
The model file names no subsystems; reactions are grouped by the subsystem or pathway that their identifiers have in BiGG, VMH, KEGG or MetaCyc, so a group may be only a fragment of its pathway.

1. Malate synthase, EC 2.3.3.9
   Acetyl-CoA + Glyoxylate + H2O → Coenzyme A + H+ + L-Malate  (cytosol)
   Genes: WP_012613292.1

2. Malic enzyme (NAD), EC 1.1.1.39
   L-Malate + Nicotinamide adenine dinucleotide → CO2 + Nicotinamide adenine dinucleotide - reduced + Pyruvate  (cytosol)
   Genes: WP_012612667.1

3. Malic enzyme (NADP), EC 1.1.1.40
   L-Malate + Nicotinamide adenine dinucleotide phosphate → CO2 + Nicotinamide adenine dinucleotide phosphate - reduced + Pyruvate  (cytosol)
   Genes: WP_012612667.1

4. Inorganic diphosphatase, EC 3.6.1.1
   H2O + Diphosphate → H+ + 2 Phosphate  (cytosol)
   Genes: WP_012611191.1 or WP_012611569.1 or WP_015946695.1

5. Inorganic triphosphatase, EC 3.6.1.25
   H2O + Inorganic triphosphate → H+ + Phosphate + Diphosphate  (cytosol)
   Genes: WP_012611191.1

Subsystem: Anaplerotic Reactions